Amino acid metabolism > degradation > branched-chain amino acid > isovaleryl-CoA-dehydrogenase (IVDH)
Anthoceros agrestis, MapMan bin assignment (PLAZA 5.0)

Identifier: 4.2.7.3
Parent bin: Amino acid metabolism > degradation > branched-chain amino acid

Genes assigned to this bin (1):
- AagrBONN_evm.TU.Sc2ySwM_228.4591
